One subsystem of EMBL GEMs Mycobacterium thermoresistibile ATCC 19527, a genome-scale metabolic model of Mycobacterium thermoresistibile ATCC 19527: 3 reactions and 8 genes.
The model file names no subsystems; reactions are grouped by the subsystem or pathway that their identifiers have in BiGG, VMH, KEGG or MetaCyc, so a group may be only a fragment of its pathway.

1. Acetyl-CoA synthase (propionate), EC 6.2.1.17
   ATP + CoA + Propionate (n-C3:0) -> AMP + Propanoyl-CoA + Diphosphate  (cytosol)
   Genes: WP_003923928.1 or WP_003924069.1 or WP_003925207.1

2. Propionyl-CoA carboxylase, EC 6.4.1.3
   ATP + Bicarbonate + Propanoyl-CoA -> ADP + H+ + (S)-Methylmalonyl-CoA + Phosphate  (cytosol)
   Genes: WP_003927239.1 or (WP_003924648.1 and WP_003927012.1) or (WP_003924824.1 and WP_003927953.1)

3. (S)-Methylmalonate semialdehyde:NAD+ oxidoreductase (CoA-propanoylating), EC 1.2.1.27
   CoA + NAD+ + (S)-Methylmalonate semialdehyde -> CO2 + NADH + Propanoyl-CoA  (cytosol)

Genes: WP_003923928.1, WP_003924069.1, WP_003925207.1, WP_003927239.1, WP_003924648.1, WP_003927012.1, WP_003924824.1, WP_003927953.1

Subsystem: Propanoate metabolism